# Klhl4
Organism: Mus musculus (translated from human by orthology)
Evidence: text mining, prediction, high-throughput screens or automatic expansion of pathway diagrams; not curated as such by hand
Identifier: B1AZR0

Text-mined or predicted regulation:
- Transcription factors without a cited paper, each regulates transcription of Klhl4: Ctcf, Esr1, Fos, Foxa1, Gata2, Gata3, Stat1, Tfap2c [PAZAR, DoRothEA confidence D]; Nfe2l1 [ReMap, DoRothEA confidence D]